Pathway: Starch and sucrose metabolism - Trachymyrmex cornetzi
KEGG pathway tcz00500
Organism: Trachymyrmex cornetzi (Eukaryotes > Animals > Insects > Hymenoptera)
Projected from a reference pathway through KEGG orthologs, so not all of it need apply to this organism.
Only part of this genome's gene assignments is listed here.
Class: Metabolism > Carbohydrate metabolism

Glycogen biosynthesis, glucose-1P => glycogen/starch (module M00854, complete in this genome)
1) D-Glucose 1-phosphate => UDP-glucose. UTP + D-Glucose 1-phosphate <=> Diphosphate + UDP-glucose (R00289, EC 2.7.7.9). Catalysed by UTP--glucose-1-phosphate uridylyltransferase: UGP (108760397).
2) UDP-glucose => Amylose. UDP-glucose + Amylose <=> UDP + Amylose (R00292, EC 2.4.1.11). Catalysed by glycogen synthase: GlyS (108761703); glycogenin: Gyg (108767527).
3) From the substrate of step 1: D-Glucose 1-phosphate => ADP-glucose. Reaction R00948.
4) ADP-glucose => Amylose. Reaction R02421.
5) Amylose <=> Starch (R02110, EC 2.4.1.18). Catalysed by 1,4-alpha-glucan branching enzyme: AGBE (108760744).

Glycogen degradation, glycogen => glucose-6P (module M00855, complete in this genome)
1) Starch => D-Glucose 1-phosphate. Starch + Orthophosphate <=> Amylose + D-Glucose 1-phosphate (R02111, EC 2.4.1.1). Catalysed by glycogen phosphorylase: Glyp (108758602); glycogen debranching enzyme: 108768825.
2) D-Glucose 1-phosphate <=> D-Glucose 6-phosphate (R08639, EC 5.4.2.2). Catalysed by phosphoglucomutase: Pgm1 (108761835).

Further reactions
- D-Glucose 6-phosphate <=> D-Fructose 6-phosphate (R00771, EC 5.3.1.9). Catalysed by glucose-6-phosphate isomerase: Pgi (108769989).
- UDP-glucose + D-Glucose 6-phosphate => alpha,alpha'-Trehalose 6-phosphate. UDP-glucose + alpha-D-Glucose 6-phosphate <=> UDP + alpha,alpha'-Trehalose 6-phosphate (R02737, EC 2.4.1.15). Catalysed by trehalose 6-phosphate synthase/phosphatase: Tps1 (108758828).
- alpha,alpha'-Trehalose 6-phosphate => alpha,alpha-Trehalose. alpha,alpha'-Trehalose 6-phosphate + H2O <=> alpha,alpha-Trehalose + Orthophosphate (R02778, EC 3.1.3.12). Catalysed by trehalose 6-phosphate synthase/phosphatase: Tps1.
- Cellulose => Cellodextrin. Cellulose + H2O <=> Cellulose + Cellodextrin (R11307, EC 3.2.1.4). Catalysed by endoglucanase: 108758693.
- Cellodextrin <=> Cellobiose (R11308, EC 3.2.1.4). Catalysed by endoglucanase: 108758693.
- Maltose => D-Glucose. Maltose + H2O <=> 2 D-Glucose (R00028, EC 3.2.1.20). Catalysed by alpha-glucosidase: 108759649; lysosomal alpha-glucosidase: 108761426.
- Sucrose => D-Glucose + D-Fructose. Sucrose + H2O <=> D-Fructose + D-Glucose (R00801, EC 3.2.1.20). Catalysed by alpha-glucosidase: 108759649; lysosomal alpha-glucosidase: 108761426.

Other genes on the map
- Pgm2a (108761936): phosphoglucomutase / phosphopentomutase [K15779; EC 5.4.2.2, 5.4.2.7]

Modules complete in this genome
- Glycogen degradation, glycogen => glucose-6P (M00855)
- Glycogen biosynthesis, glucose-1P => glycogen/starch (M00854)
